# Amino sugar and nucleotide sugar metabolism - Chroicocephalus ridibundus (black-headed gull)
KEGG pathway crid00520
Organism: Chroicocephalus ridibundus (black-headed gull) (Eukaryotes > Animals > Birds > other Neoaves)
Genes are placed on KEGG's reference pathway by orthology. The organism may not use every step.
Only part of this genome's gene assignments is listed here.
Class: Metabolism > Glycan biosynthesis and metabolism

[UDP-GlcNAc biosynthesis, eukaryotes, Fru-6P => UDP-GlcNAc (module M00892, complete in this genome)]
Step 1: D-Fructose 6-phosphate => D-Glucosamine 6-phosphate. L-Glutamine + D-Fructose 6-phosphate <=> L-Glutamate + D-Glucosamine 6-phosphate (R00768, EC 2.6.1.16). Catalysed by glutamine---fructose-6-phosphate transaminase (isomerizing): GFPT2 (134522094), GFPT1 (134526707).
Step 2: D-Glucosamine 6-phosphate => N-Acetyl-D-glucosamine 6-phosphate. Acetyl-CoA + D-Glucosamine 6-phosphate <=> CoA + N-Acetyl-D-glucosamine 6-phosphate (R02058, EC 2.3.1.4). Catalysed by glucosamine-phosphate N-acetyltransferase: GNPNAT1 (134515187).
Step 3: N-Acetyl-D-glucosamine 6-phosphate <=> N-Acetyl-alpha-D-glucosamine 1-phosphate (R08193, EC 5.4.2.3). Catalysed by phosphoacetylglucosamine mutase: PGM3 (134513422).
Step 4: N-Acetyl-alpha-D-glucosamine 1-phosphate => UDP-N-acetyl-alpha-D-glucosamine. UTP + N-Acetyl-alpha-D-glucosamine 1-phosphate <=> Diphosphate + UDP-N-acetyl-alpha-D-glucosamine (R00416, EC 2.7.7.23). Catalysed by UDP-N-acetylglucosamine/UDP-N-acetylgalactosamine diphosphorylase: UAP1 (134519831), UAP1L1 (134523593).

[UDP-Glc biosynthesis, Glc => UDP-Glc (module M00549, complete in this genome)]
Step 1: alpha-D-Glucose => alpha-D-Glucose 6-phosphate. ATP + alpha-D-Glucose <=> ADP + alpha-D-Glucose 6-phosphate (R01786, EC 2.7.1.1, 2.7.1.2). Catalysed by hexokinase: HK1 (134517920), HK3 (134521784); glucokinase: GCK (134526686).
Step 2: alpha-D-Glucose 6-phosphate <=> D-Glucose 1-phosphate. D-Glucose 1-phosphate <=> alpha-D-Glucose 6-phosphate (R00959, EC 5.4.2.2). Catalysed by phosphoglucomutase: PGM1 (134519750); phosphoglucomutase / phosphopentomutase: PGM2 (134515776).
Step 3: D-Glucose 1-phosphate <=> UDP-glucose. UTP + D-Glucose 1-phosphate <=> Diphosphate + UDP-glucose (R00289, EC 2.7.7.9). Catalysed by UTP--glucose-1-phosphate uridylyltransferase: UGP2 (134512717).

[GDP-Man biosynthesis, Man => GDP-Man (module M01015, complete in this genome)]
Step 1: D-Mannose => D-Mannose 6-phosphate. ATP + D-Mannose <=> ADP + D-Mannose 6-phosphate (R01326, EC 2.7.1.1). Catalysed by hexokinase: HK1, HK3.
Step 2: D-Mannose 6-phosphate <=> D-Mannose 1-phosphate (R01818, EC 5.4.2.8). Catalysed by phosphomannomutase: PMM1 (134509886), PMM2 (134519388).
Step 3: D-Mannose 1-phosphate <=> GDP-mannose. GTP + D-Mannose 1-phosphate <=> Diphosphate + GDP-mannose (R00885, EC 2.7.7.13). Catalysed by mannose-1-phosphate guanylyltransferase: GMPPA (134518883), GMPPB (134521723).

[UDP-Gal biosynthesis, Gal => UDP-Gal (module M00554, complete in this genome)]
Step 1: alpha-D-Galactose => alpha-D-Galactose 1-phosphate. ATP + alpha-D-Galactose <=> ADP + alpha-D-Galactose 1-phosphate (R01092, EC 2.7.1.6). Catalysed by galactokinase: GALK1 (134523524).
Step 2: alpha-D-Galactose 1-phosphate <=> UDP-alpha-D-galactose. UDP-glucose + alpha-D-Galactose 1-phosphate <=> D-Glucose 1-phosphate + UDP-alpha-D-galactose (R00955, EC 2.7.7.12). Catalysed by UDPglucose--hexose-1-phosphate uridylyltransferase: GALT (134508912).

[UDP-Xyl/L-Ara biosynthesis, UDP-Glc => UDP-Xyl => UDP-L-Ala (module M00997, partly present)]
Step 1: UDP-glucose => UDP-glucuronate. UDP-glucose + H2O + 2 NAD+ <=> UDP-glucuronate + 2 NADH + 2 H+ (R00286, EC 1.1.1.22). Catalysed by UDPglucose 6-dehydrogenase: UGDH (134516156).
Step 2: UDP-glucuronate => UDP-D-xylose. UDP-glucuronate <=> UDP-D-xylose + CO2 (R01384, EC 4.1.1.35). Catalysed by UDP-glucuronate decarboxylase: UXS1 (134517368).
Step 3: UDP-D-xylose <=> UDP-L-arabinose. Reaction R01473.

[Further reactions]
N-Acetyl-alpha-D-galactosamine 1-phosphate <=> UDP-N-acetyl-D-galactosamine. UTP + N-Acetyl-alpha-D-galactosamine 1-phosphate <=> Diphosphate + UDP-N-acetyl-D-galactosamine (R10183, EC 2.7.7.83). Catalysed by UDP-N-acetylglucosamine/UDP-N-acetylgalactosamine diphosphorylase: UAP1, UAP1L1.
N-Acetyl-D-glucosamine => N-Acetyl-D-glucosamine 6-phosphate. ATP + N-Acetyl-D-glucosamine <=> ADP + N-Acetyl-D-glucosamine 6-phosphate (R01201, EC 2.7.1.59). Catalysed by N-acetylglucosamine kinase: NAGK (134516116).
D-Fructose 6-phosphate <=> D-Mannose 6-phosphate. D-Mannose 6-phosphate <=> D-Fructose 6-phosphate (R00772, EC 5.3.1.8). Catalysed by mannose-6-phosphate isomerase: MPI (134521174).
UDP-glucose <=> UDP-alpha-D-galactose (R00291, EC 5.1.3.2). Catalysed by UDP-glucose 4-epimerase: GALE (134525191).
L-Fucose 1-phosphate <=> GDP-L-fucose. GTP + L-Fucose 1-phosphate <=> Diphosphate + GDP-L-fucose (R01951, EC 2.7.7.30). Catalysed by fucose-1-phosphate guanylyltransferase: FPGT (134520198).
Chitin => N-Acetyl-D-glucosamine. Chitin + H2O <=> N-Acetyl-D-glucosamine + Chitin (R01206, EC 3.2.1.14). Catalysed by chitinase: 134525582.
N-Acetyl-D-mannosamine => N-Acetyl-D-mannosamine 6-phosphate. ATP + N-Acetyl-D-mannosamine <=> ADP + N-Acetyl-D-mannosamine 6-phosphate (R02705, EC 2.7.1.60). Catalysed by bifunctional UDP-N-acetylglucosamine 2-epimerase / N-acetylmannosamine kinase: GNE (134509001).
N-Acetyl-D-glucosamine 6-phosphate => D-Glucosamine 6-phosphate. N-Acetyl-D-glucosamine 6-phosphate + H2O <=> D-Glucosamine 6-phosphate + Acetate (R02059, EC 3.5.1.25). Catalysed by N-acetylglucosamine-6-phosphate deacetylase: AMDHD2 (134519927).
D-Glucosamine => D-Glucosamine 6-phosphate. ATP + D-Glucosamine <=> ADP + D-Glucosamine 6-phosphate (R01961, EC 2.7.1.1). Catalysed by hexokinase: HK1, HK3.
Chitin => Chitobiose. Chitin + H2O <=> Chitobiose + Chitin (R02334, EC 3.2.1.14). Catalysed by chitinase: 134525582.
Chitobiose => N-Acetyl-D-glucosamine. Chitobiose + H2O <=> 2 N-Acetyl-D-glucosamine (R00022, EC 3.2.1.52). Catalysed by hexosaminidase: HEXB (134508690), HEXA (134520857).
alpha-D-Glucose 6-phosphate <=> beta-D-Fructose 6-phosphate (R02740, EC 5.3.1.9). Catalysed by glucose-6-phosphate isomerase: GPI (134515526).
alpha-D-Glucose 6-phosphate <=> D-Fructose 6-phosphate (R13199, EC 5.3.1.9). Catalysed by glucose-6-phosphate isomerase: GPI.
D-Fructose => D-Fructose 6-phosphate. ATP + D-Fructose <=> ADP + D-Fructose 6-phosphate (R00760, EC 2.7.1.1). Catalysed by hexokinase: HK1, HK3.
N-Acetyl-D-galactosamine => N-Acetyl-alpha-D-galactosamine 1-phosphate. N-Acetyl-D-galactosamine + ATP <=> N-Acetyl-alpha-D-galactosamine 1-phosphate + ADP (R08967, EC 2.7.1.157). Catalysed by N-acetylgalactosamine kinase: GALK2 (134521018).

[Modules complete in this genome]
UDP-Glc biosynthesis, Glc => UDP-Glc (M00549)
UDP-Gal biosynthesis, Gal => UDP-Gal (M00554)
UDP-GlcNAc biosynthesis, eukaryotes, Fru-6P => UDP-GlcNAc (M00892)
UDP-GlcNAc biosynthesis, GlcNAc => UDP-GlcNAc (M01003)
GDP-Man biosynthesis, Man => GDP-Man (M01015)
GDP-Man biosynthesis, Fru-6P => GDP-Man (M01000)
